Path2Models BMID000000141818: Riboflavin metabolism
Organism: Acinetobacter sp. (strain JCM 1667 / KCTC 23045 / DR1)
11 reactions and 8 genes.
The model assigns no subsystems; reactions are grouped by the KEGG pathway of their KEGG reaction, so a group may be only a fragment of its pathway. Arrows are two-way because the pipeline did not curate directions.

- H(+) + ATP + flavin mononucleotide ⇌ diphosphate(3-) + FAD in the intracellular. ATP:FMN adenylyltransferase (EC 2.7.7.2), encoded by ribF.
- 3 H2O + GTP ⇌ 2 H(+) + diphosphate(3-) + formate + 2,5-diamino-4-hydroxy-6-(5-phosphonatoribosylamino)pyrimidine(3-) in the intracellular. GTP 7,8-8,9-dihydrolase (diphosphate-forming) (EC 3.5.4.25), encoded by ribBA or ribA.
- H(+) + H2O + 2,5-diamino-4-hydroxy-6-(5-phosphonatoribosylamino)pyrimidine(3-) ⇌ NH4(+) + 5-amino-6-(5-phospho-D-ribosylamino)uracil in the intracellular. 2,5-Diamino-6-hydroxy-4-(5-phosphoribosylamino)-pyrimidine 2-aminohydrolase (EC 3.5.4.26), encoded by ribD.
- H(+) + 5-amino-6-(5-phospho-D-ribosylamino)uracil + NADPH ⇌ 5-amino-6-(5-phospho-D-ribitylamino)uracil + NADP(+) in the intracellular. 5-amino-6-(5-phosphoribitylamino)uracil:NADP+ 1'-oxidoreductase (EC 1.1.1.193), encoded by ribD.
- 2 H(+) + flavin mononucleotide + NADPH ⇌ FMNH2 + NADP(+) in the intracellular. FMNH2:NADP+ oxidoreductase (EC 1.5.1.-, 1.5.1.29, 1.5.1.38, 1.5.1.39), encoded by msuE.
- 2 H(+) + NADH(2-) + flavin mononucleotide ⇌ FMNH2 + NAD(+) in the intracellular. FMNH2:NAD+ oxidoreductase (EC 1.5.1.-, 1.5.1.29, 1.5.1.39, 1.5.1.41, 1.5.1.42), encoded by msuE.
- H(+) + 1-deoxy-L-glycero-tetrulose 4-phosphate + formate ⇌ D-ribulose 5-phosphate(2-) in the intracellular. D-ribulose 5-phosphate formate-lyase (L-3,4-dihydroxybutan-2-one 4-phosphate-forming) (EC 4.1.99.12), encoded by ribBA or ribB.
- H(+) + flavin mononucleotide + ADP ⇌ riboflavin + ATP in the intracellular. ATP:riboflavin 5'-phosphotransferase (EC 2.7.1.26), encoded by ribF.
- H(+) + riboflavin + 5-amino-6-(D-ribitylamino)uracil ⇌ H(+) + 2 6,7-dimethyl-8-(1-D-ribityl)lumazine in the intracellular. 6,7-Dimethyl-8-(1-D-ribityl)lumazine:6,7-dimethyl-8-(1-D-ribityl)lumazine 2,3-butanediyltransferase (EC 2.5.1.9), encoded by AOLE_RS18330.
- H(+) + 6,7-dimethyl-8-(1-D-ribityl)lumazine + 2 H2O + phosphate ⇌ H(+) + 1-deoxy-L-glycero-tetrulose 4-phosphate + 5-amino-6-(D-ribitylamino)uracil in the intracellular. 5-amino-6-(D-ribitylamino)uracil butanedionetransferase (EC 2.5.1.78, 2.5.1.9), encoded by ribH.
- H(+) + CDP + flavin mononucleotide ⇌ riboflavin + CTP(3-) in the intracellular. CTP:riboflavin 5'-phosphotransferase (EC 2.7.1.161), encoded by ribF.

Genes: ribBA, ribB, ribF, ribA, ribD, ribH, AOLE_RS18330, msuE